A KEGG organism pathway
Organism: Haemophilus ducreyi (Prokaryotes > Bacteria > other Gammaproteobacteria > Haemophilus)
Genes are placed on KEGG's reference pathway by orthology. The organism may not use every step.

Reaction sequence 1:
1. L-Serine <=> O-Acetyl-L-serine. L-Serine + Acetyl-CoA <=> O-Acetyl-L-serine + CoA (R00586, EC 2.3.1.30). Catalysed by serine O-acetyltransferase: cysE (HD_0659).
2. O-Acetyl-L-serine + Hydrogen sulfide => L-Cysteine. O-Acetyl-L-serine + Hydrogen sulfide <=> L-Cysteine + Acetate (R00897, EC 2.5.1.47). Catalysed by cysteine synthase: cysK (HD_0896).

Reaction sequence 2 (genes listed for only part of it):
1. L-Methionine => S-Adenosyl-L-methionine. Orthophosphate + Diphosphate + S-Adenosyl-L-methionine <=> ATP + L-Methionine + H2O (R00177, EC 2.5.1.6). Catalysed by S-adenosylmethionine synthetase: metK (HD_0569).
2. S-Adenosyl-L-methionine => S-Adenosyl-L-homocysteine. Reaction R10404. No gene is listed for this step.
3. S-Adenosyl-L-homocysteine => S-Ribosyl-L-homocysteine. S-Adenosyl-L-homocysteine + H2O <=> S-Ribosyl-L-homocysteine + Adenine (R00194, EC 3.2.2.9). Catalysed by adenosylhomocysteine nucleosidase: mtn (HD_1898).
4. S-Ribosyl-L-homocysteine => L-Homocysteine. S-Ribosyl-L-homocysteine <=> (S)-4,5-Dihydroxypentane-2,3-dione + L-Homocysteine (R01291, EC 4.4.1.21). Catalysed by S-ribosylhomocysteine lyase: luxS (HD_0370).
5. L-Homocysteine => L-Cystathionine. Reaction R10305. No gene is listed for this step.
6. L-Cystathionine <=> L-Cysteine. Reaction R01001. No gene is listed for this step.

Further reactions:
- 5'-Methylthioadenosine => 5-Methylthio-D-ribose. 5'-Methylthioadenosine + H2O <=> Adenine + 5-Methylthio-D-ribose (R01401, EC 3.2.2.9). Catalysed by adenosylhomocysteine nucleosidase: mtn.
- 5'-Methylthioadenosine => S-Methyl-5-thio-D-ribose 1-phosphate. 5'-Methylthioadenosine + Orthophosphate <=> Adenine + S-Methyl-5-thio-D-ribose 1-phosphate (R01402, EC 2.4.2.28). Catalysed by purine-nucleoside/S-methyl-5'-thioadenosine phosphorylase / adenosine deaminase: HD_1216.
- L-Aspartate => 4-Phospho-L-aspartate. ATP + L-Aspartate <=> ADP + 4-Phospho-L-aspartate (R00480, EC 2.7.2.4). Catalysed by aspartate kinase: lysC (HD_1375).
- 4-Phospho-L-aspartate => L-Aspartate 4-semialdehyde. L-Aspartate 4-semialdehyde + Orthophosphate + NADP+ <=> 4-Phospho-L-aspartate + NADPH + H+ (R02291, EC 1.2.1.11). Catalysed by aspartate-semialdehyde dehydrogenase: asd (HD_0847).
- 3-Sulfino-L-alanine => 3-Sulfinylpyruvate. 3-Sulfino-L-alanine + 2-Oxoglutarate <=> 3-Sulfinylpyruvate + L-Glutamate (R02619, EC 2.6.1.1). Catalysed by aspartate aminotransferase: aspC (HD_1419).
- L-Cysteine <=> Mercaptopyruvate. L-Cysteine + 2-Oxoglutarate <=> Mercaptopyruvate + Glutamate (R00896, EC 2.6.1.1). Catalysed by aspartate aminotransferase: aspC.
- L-Cysteate <=> 3-Sulfopyruvate. L-Cysteate + 2-Oxoglutarate <=> 3-Sulfopyruvate + L-Glutamate (R02433, EC 2.6.1.1). Catalysed by aspartate aminotransferase: aspC.
- L-Serine => Dehydroalanine. L-Serine <=> Dehydroalanine + H2O (R00590, EC 4.3.1.17). Catalysed by L-serine dehydratase: sdaA (HD_1142).
- O-Phospho-L-serine <=> 3-Phosphonooxypyruvate. O-Phospho-L-serine + 2-Oxoglutarate <=> 3-Phosphonooxypyruvate + L-Glutamate (R04173, EC 2.6.1.52). Catalysed by phosphoserine aminotransferase: serC (HD_1382).
- O-Phospho-L-serine => L-Cysteine. O-Phospho-L-serine + Hydrogen sulfide <=> L-Cysteine + Orthophosphate (R07274, EC 2.5.1.47). Catalysed by cysteine synthase: cysK.
- (2R)-3-Sulfolactate <=> 3-Sulfopyruvate. (2R)-3-Sulfolactate + NAD+ <=> 3-Sulfopyruvate + NADH + H+ (R07136, EC 1.1.1.37). Catalysed by malate dehydrogenase: mdh (HD_0264).

The pathway described above: Cysteine and methionine metabolism - Haemophilus ducreyi
KEGG pathway hdu00270
Class: Metabolism > Amino acid metabolism

Cysteine and methionine are sulfur-containing amino acids. Cysteine is synthesized from serine through different pathways in different organism groups. In bacteria and plants, cysteine is converted from serine (via acetylserine) by transfer of hydrogen sulfide. In animals, methionine-derived homocysteine is used as sulfur source and its condensation product with serine (cystathionine) is converted to cysteine. Cysteine is metabolized to pyruvate in multiple routes. Methionine is an essential amino acid, which animals cannot synthesize. In bacteria and plants, methionine is synthesized from aspartate. S-Adenosylmethionine (SAM), synthesized from methionine and ATP, is a methyl group donor in many important transfer reactions including DNA methylation for regulation of gene expression. SAM may also be used to regenerate methionine in the methionine salvage pathway.

Modules complete in this genome:
- Cysteine biosynthesis, serine => cysteine (M00021)
